Gut microbiome atlas model msp_1843: Glutathione metabolism
Organism: unclassified Bacteroides (metagenomic species pangenome msp_1843)
6 reactions.
The model file names no subsystems; reactions are grouped by the subsystem or pathway that their identifiers have in BiGG, VMH, KEGG or MetaCyc, so a group may be only a fragment of its pathway.

reaction | equation | compartment | EC | gene rule | PMID
Isocitrate:NADP+ oxidoreductase (decarboxylating) | NADP + Isocitrate → NADPH + CO2 + 2-Oxoglutarate | cytosol | 1.1.1.42 | - | -
glutathione hydralase (periplasmic) | H2O + GSH ⇌ L-Glutamate + Cys-Gly | cytosol | 2.3.2.2, 3.4.11.4 | - | -
L-Glutamate:L-cysteine gamma-ligase (ADP-forming) | ATP + L-Glutamate + L-Cysteine → ADP + Phosphate + H+ + gamma-Glutamylcysteine | cytosol | 6.3.2.2 | - | -
membrane alanyl aminopeptidase | H2O + Cys-Gly ⇌ Glycine + L-Cysteine | cytosol | 3.4.11.2, 3.4.11.1, 3.4.11.23, 3.4.13.3 | - | -
2'-deoxyribonucleoside-diphosphate:tryparedoxin-disulfide | H2O + 2'-Deoxyribonucleoside diphosphate + Tryparedoxin disulfide → 2 H+ + Ribonucleoside diphosphate + Tryparedoxin | cytosol | 1.17.4.1 | - | -
2'-deoxyribonucleoside-diphosphate:trypanothione-disulfide | TSH + Ribonucleoside diphosphate → H2O + TSST + 2'-Deoxyribonucleoside diphosphate | cytosol | 1.17.4.1 | - | -